# Amino sugar and nucleotide sugar metabolism - Citrobacter sp. TSA-1
KEGG pathway cib00520
Organism: Citrobacter sp. TSA-1 (Prokaryotes > Bacteria > Enterobacteria > Citrobacter)
Projected from a reference pathway through KEGG orthologs, so not all of it need apply to this organism.
Class: Metabolism > Glycan biosynthesis and metabolism

[UDP-MurNAc biosynthesis, Fru-6P => UDP-MurNAc (module M00995, complete in this genome)]
Step 1: D-Fructose 6-phosphate => D-Glucosamine 6-phosphate. L-Glutamine + D-Fructose 6-phosphate <=> L-Glutamate + D-Glucosamine 6-phosphate (R00768, EC 2.6.1.16). Catalysed by glutamine---fructose-6-phosphate transaminase (isomerizing): glmS (HF677_023245).
Step 2: D-Glucosamine 6-phosphate <=> alpha-D-Glucosamine 1-phosphate. alpha-D-Glucosamine 1-phosphate <=> D-Glucosamine 6-phosphate (R02060, EC 5.4.2.10). Catalysed by phosphoglucosamine mutase: glmM (HF677_002510).
Step 3: alpha-D-Glucosamine 1-phosphate => N-Acetyl-alpha-D-glucosamine 1-phosphate. Acetyl-CoA + alpha-D-Glucosamine 1-phosphate <=> CoA + N-Acetyl-alpha-D-glucosamine 1-phosphate (R05332, EC 2.3.1.157). Catalysed by bifunctional UDP-N-acetylglucosamine pyrophosphorylase / glucosamine-1-phosphate N-acetyltransferase: glmU (HF677_023240).
Step 4: N-Acetyl-alpha-D-glucosamine 1-phosphate => UDP-N-acetyl-alpha-D-glucosamine. UTP + N-Acetyl-alpha-D-glucosamine 1-phosphate <=> Diphosphate + UDP-N-acetyl-alpha-D-glucosamine (R00416, EC 2.7.7.23). Catalysed by bifunctional UDP-N-acetylglucosamine pyrophosphorylase / glucosamine-1-phosphate N-acetyltransferase: glmU.
Step 5: UDP-N-acetyl-alpha-D-glucosamine => UDP-N-acetyl-3-(1-carboxyvinyl)-D-glucosamine. Phosphoenolpyruvate + UDP-N-acetyl-alpha-D-glucosamine <=> UDP-N-acetyl-3-(1-carboxyvinyl)-D-glucosamine + Orthophosphate (R00660, EC 2.5.1.7). Catalysed by UDP-N-acetylglucosamine 1-carboxyvinyltransferase: murA (HF677_002445).
Step 6: UDP-N-acetyl-3-(1-carboxyvinyl)-D-glucosamine => UDP-N-acetylmuramate. UDP-N-acetylmuramate + NAD+ <=> UDP-N-acetyl-3-(1-carboxyvinyl)-D-glucosamine + NADH + H+ (R03191, EC 1.3.1.98). Catalysed by UDP-N-acetylmuramate dehydrogenase: murB (HF677_022450). Alternatively: UDP-N-acetylmuramate + NADP+ <=> UDP-N-acetyl-3-(1-carboxyvinyl)-D-glucosamine + NADPH + H+ (R03192, EC 1.3.1.98). Catalysed by UDP-N-acetylmuramate dehydrogenase: murB.

[UDP-Glc biosynthesis, Glc => UDP-Glc (module M00549, complete in this genome)]
Step 1: alpha-D-Glucose => alpha-D-Glucose 6-phosphate. ATP + alpha-D-Glucose <=> ADP + alpha-D-Glucose 6-phosphate (R01786, EC 2.7.1.2). Catalysed by glucokinase: glk (HF677_007065).
Step 2: alpha-D-Glucose 6-phosphate <=> D-Glucose 1-phosphate. D-Glucose 1-phosphate <=> alpha-D-Glucose 6-phosphate (R00959, EC 5.4.2.2). Catalysed by phosphoglucomutase: pgm (HF677_016435).
Step 3: D-Glucose 1-phosphate <=> UDP-glucose. UTP + D-Glucose 1-phosphate <=> Diphosphate + UDP-glucose (R00289, EC 2.7.7.9). Catalysed by UTP--glucose-1-phosphate uridylyltransferase: galF (HF677_009110), galU (HF677_010815).

[GDP-Man biosynthesis, Fru-6P => GDP-Man (module M01000, complete in this genome)]
Step 1: D-Fructose 6-phosphate <=> D-Mannose 6-phosphate. D-Mannose 6-phosphate <=> D-Fructose 6-phosphate (R00772, EC 5.3.1.8). Catalysed by mannose-6-phosphate isomerase: manA (HF677_012290).
Step 2: D-Mannose 6-phosphate <=> D-Mannose 1-phosphate (R01818, EC 5.4.2.8). Catalysed by phosphomannomutase: HF677_002940, cpsG (HF677_009080), cpsG (HF677_009170).
Step 3: D-Mannose 1-phosphate <=> GDP-mannose. GTP + D-Mannose 1-phosphate <=> Diphosphate + GDP-mannose (R00885, EC 2.7.7.13). Catalysed by mannose-1-phosphate guanylyltransferase: cpsB (HF677_009075), HF677_009165.

[UDP-Gal biosynthesis, Gal => UDP-Gal (module M00554, complete in this genome)]
Step 1: alpha-D-Galactose => alpha-D-Galactose 1-phosphate. ATP + alpha-D-Galactose <=> ADP + alpha-D-Galactose 1-phosphate (R01092, EC 2.7.1.6). Catalysed by galactokinase: galK (HF677_016040).
Step 2: alpha-D-Galactose 1-phosphate <=> UDP-alpha-D-galactose. UDP-glucose + alpha-D-Galactose 1-phosphate <=> D-Glucose 1-phosphate + UDP-alpha-D-galactose (R00955, EC 2.7.7.12). Catalysed by UDPglucose--hexose-1-phosphate uridylyltransferase: galT (HF677_016035).

[UDP-GlcA/GalA biosynthesis, UDP-Glc => UDP-GlcA => UDP-GalA (module M00999, complete in this genome)]
Step 1: UDP-glucose => UDP-glucuronate. UDP-glucose + H2O + 2 NAD+ <=> UDP-glucuronate + 2 NADH + 2 H+ (R00286, EC 1.1.1.22). Catalysed by UDPglucose 6-dehydrogenase: ugd (HF677_009180).
Step 2: UDP-glucuronate <=> UDP-D-galacturonate (R01385, EC 5.1.3.6). Catalysed by UDP-glucuronate 4-epimerase: HF677_009185.

[UDP-Galf biosynthesis, UDP-Glc => UDP-Galf (module M01004, complete in this genome)]
Step 1: UDP-glucose <=> UDP-alpha-D-galactose (R00291, EC 5.1.3.2). Catalysed by UDP-glucose 4-epimerase: galE (HF677_005565), galE (HF677_016030).
Step 2: UDP-alpha-D-galactose <=> UDP-alpha-D-galactofuranose (R00505, EC 5.4.99.9). Catalysed by UDP-galactopyranose mutase: HF677_003715.

[Further reactions]
* 1,6-Anhydro-N-acetyl-beta-muramate => N-Acetylmuramic acid 6-phosphate. ATP + 1,6-Anhydro-N-acetyl-beta-muramate + H2O <=> ADP + N-Acetylmuramic acid 6-phosphate (R12755, EC 2.7.1.170). Catalysed by anhydro-N-acetylmuramic acid kinase: anmK (HF677_012405).
* N-Acetyl-D-glucosamine => N-Acetyl-D-glucosamine 6-phosphate. ATP + N-Acetyl-D-glucosamine <=> ADP + N-Acetyl-D-glucosamine 6-phosphate (R01201, EC 2.7.1.59). Catalysed by N-acetylglucosamine kinase: nagK (HF677_014295).
* D-Glucosamine 6-phosphate => D-Fructose 6-phosphate. D-Glucosamine 6-phosphate + H2O <=> D-Fructose 6-phosphate + Ammonia (R00765, EC 3.5.99.6). Catalysed by glucosamine-6-phosphate deaminase: nagB (HF677_016525).
* UDP-N-acetyl-alpha-D-glucosamine <=> UDP-N-acetyl-D-mannosamine (R00420, EC 5.1.3.14). Catalysed by UDP-N-acetylglucosamine 2-epimerase (non-hydrolysing): wecB (HF677_009115), wecB (HF677_024370).
* Chitin => N-Acetyl-D-glucosamine. Chitin + H2O <=> N-Acetyl-D-glucosamine + Chitin (R01206, EC 3.2.1.14). Catalysed by chitinase: HF677_013470; bifunctional chitinase/lysozyme: HF677_022515.
* N-Acetyl-D-mannosamine => N-Acetyl-D-mannosamine 6-phosphate. ATP + N-Acetyl-D-mannosamine <=> ADP + N-Acetyl-D-mannosamine 6-phosphate (R02705, EC 2.7.1.60). Catalysed by N-acylmannosamine kinase: nanK (HF677_002310).
* N-Acetyl-D-mannosamine 6-phosphate <=> N-Acetyl-D-glucosamine 6-phosphate. N-Acetyl-D-glucosamine 6-phosphate <=> N-Acetyl-D-mannosamine 6-phosphate (R02087, EC 5.1.3.9). Catalysed by N-acylglucosamine-6-phosphate 2-epimerase: HF677_002305.
* N-Acetyl-D-glucosamine 6-phosphate => D-Glucosamine 6-phosphate. N-Acetyl-D-glucosamine 6-phosphate + H2O <=> D-Glucosamine 6-phosphate + Acetate (R02059, EC 3.5.1.25). Catalysed by N-acetylglucosamine-6-phosphate deacetylase: HF677_007030, nagA (HF677_016530).
* N-Acetyl-D-glucosamine => N-Acetyl-D-glucosamine 6-phosphate. Protein N(pi)-phospho-L-histidine + N-Acetyl-D-glucosamine <=> Protein histidine + N-Acetyl-D-glucosamine 6-phosphate (R05199, EC 2.7.1.193). Catalysed by sugar PTS system EIIA component: crr (HF677_006915); N-acetylglucosamine PTS system EIICBA or EIICB component: nagE (HF677_016520).
* Chitin => Chitobiose. Chitin + H2O <=> Chitobiose + Chitin (R02334, EC 3.2.1.14). Catalysed by chitinase: HF677_013470; bifunctional chitinase/lysozyme: HF677_022515.
* Chitobiose => N-Acetyl-D-glucosamine. Chitobiose + H2O <=> 2 N-Acetyl-D-glucosamine (R00022, EC 3.2.1.52). Catalysed by beta-N-acetylhexosaminidase: nagZ (HF677_014360).
* N-Acetylmuramic acid 6-phosphate <=> N-Acetyl-D-glucosamine 6-phosphate. (R)-Lactate + N-Acetyl-D-glucosamine 6-phosphate <=> N-Acetylmuramic acid 6-phosphate + H2O (R08555, EC 4.2.1.126). Catalysed by N-acetylmuramic acid 6-phosphate etherase: murQ (HF677_006245).
* N-Acetylmuramate => N-Acetylmuramic acid 6-phosphate. N-Acetylmuramate + Protein N(pi)-phospho-L-histidine <=> N-Acetylmuramic acid 6-phosphate + Protein histidine (R08559, EC 2.7.1.192). Catalysed by sugar PTS system EIIA component: crr.
* alpha-D-Glucose 6-phosphate <=> beta-D-Fructose 6-phosphate (R02740, EC 5.3.1.9). Catalysed by glucose-6-phosphate isomerase: pgi (HF677_022175); glucose-6-phosphate isomerase, archaeal: HF677_019795, HF677_019800.
* alpha-D-Glucose 6-phosphate <=> D-Fructose 6-phosphate (R13199, EC 5.3.1.9). Catalysed by glucose-6-phosphate isomerase: pgi; glucose-6-phosphate isomerase, archaeal: HF677_019795, HF677_019800.
* D-Glucose 1-phosphate <=> ADP-glucose. ATP + D-Glucose 1-phosphate <=> Diphosphate + ADP-glucose (R00948, EC 2.7.7.27). Catalysed by glucose-1-phosphate adenylyltransferase: glgC (HF677_001360).
* D-Glucose 1-phosphate => dTDP-glucose. dTTP + D-Glucose 1-phosphate <=> Diphosphate + dTDP-glucose (R02328, EC 2.7.7.24). Catalysed by glucose-1-phosphate thymidylyltransferase: rfbA (HF677_024385).
* UDP-L-arabinose <=> UDP-L-arabinofuranose (R09009, EC 5.4.99.9). Catalysed by UDP-galactopyranose mutase: HF677_003715.
* D-Mannose => D-Mannose 6-phosphate. Protein N(pi)-phospho-L-histidine + D-Mannose <=> Protein histidine + D-Mannose 6-phosphate (R02630, EC 2.7.1.191). Catalysed by mannose PTS system EIIA component: HF677_019775; mannose PTS system EIIAB component: manX (HF677_010230); mannose PTS system EIIC component: manY (HF677_010225), HF677_019785; mannose PTS system EIID component: HF677_010220.
* D-Fructose => D-Fructose 6-phosphate. ATP + D-Fructose <=> ADP + D-Fructose 6-phosphate (R00760, EC 2.7.1.4). Catalysed by fructokinase: mak (HF677_017995), HF677_024630.
* D-Glucose => alpha-D-Glucose 6-phosphate. Protein N(pi)-phospho-L-histidine + D-Glucose <=> Protein histidine + alpha-D-Glucose 6-phosphate (R02738, EC 2.7.1.199). Catalysed by sugar PTS system EIIA component: crr; glucose PTS system EIICB or EIICBA component: ptsG (HF677_014440); maltose/glucose PTS system EIICB component: HF677_007040, HF677_012305.
* N-Acetyl-D-galactosamine => N-Acetyl-D-galactosamine 6-phosphate. N-Acetyl-D-galactosamine + Protein N(pi)-phospho-L-histidine <=> N-Acetyl-D-galactosamine 6-phosphate + Protein histidine (R08366, EC 2.7.1.-). Catalysed by N-acetylgalactosamine PTS system EIIA component: HF677_002705; N-acetylgalactosamine PTS system EIIB component: agaV (HF677_002720); N-acetylgalactosamine PTS system EIIC component: HF677_002715; N-acetylgalactosamine PTS system EIID component: HF677_002710.
* N-Acetyl-D-galactosamine 6-phosphate => D-Galactosamine 6-phosphate. N-Acetyl-D-galactosamine 6-phosphate + H2O <=> D-Galactosamine 6-phosphate + Acetate (R05168, EC 3.5.1.-). Catalysed by N-acetylgalactosamine-6-phosphate deacetylase: nagA (HF677_002700).
* D-Galactosamine => D-Galactosamine 6-phosphate. D-Galactosamine + Protein N(pi)-phospho-L-histidine <=> D-Galactosamine 6-phosphate + Protein histidine (R08367, EC 2.7.1.-). Catalysed by N-acetylgalactosamine PTS system EIIA component: HF677_002705; galactosamine PTS system EIIB component: agaB (HF677_002685); galactosamine PTS system EIIC component: agaC (HF677_002680); galactosamine PTS system EIID component: agaD (HF677_002675).

[Compounds on the reference map, across all species]
UDP-glucose; D-Glucose; UDP-N-acetyl-alpha-D-glucosamine; UDP-alpha-D-galactose; D-Fructose 6-phosphate; D-Fructose; GDP-mannose; D-Glucose 1-phosphate; N-Acetyl-D-glucosamine; D-Mannose; UDP-glucuronate; D-Xylose; UDP-D-xylose; D-Glucuronate; UDP-N-acetyl-D-galactosamine; D-Arabinose; L-Arabinose; alpha-D-Glucose; D-Mannose 6-phosphate; GDP-L-fucose; D-Glucosamine; D-Galacturonate; D-Glucosamine 6-phosphate; N-Acetyl-D-glucosamine 6-phosphate; GDP-glucose; alpha-D-Galactose 1-phosphate; Chitin; ADP-glucose; CDP-glucose; UDP-D-galacturonate; D-Mannose 1-phosphate; N-Acetyl-D-mannosamine; alpha-D-Glucose 6-phosphate; Pectin; Chitosan; dTDP-glucose; UDP-L-arabinose; GDP-D-mannuronate; alpha-D-Galactose; L-Fucose; UDP-N-acetylmuramate; N-Acetyl-D-galactosamine; UDP-N-acetyl-D-mannosamine; UDP-apiose; Chitobiose; D-Galactosamine; GDP-L-galactose; 1,4-beta-D-Xylan; Arabinan; N-Acetylmuramate; L-Fucose 1-phosphate; UDP-alpha-D-galactofuranose; alpha-D-Xylose 1-phosphate; beta-L-Arabinose 1-phosphate; 1-Phospho-alpha-D-galacturonate; N-Acetyl-D-mannosamine 6-phosphate; N-Acetyl-alpha-D-glucosamine 1-phosphate; UDP-N-acetyl-3-(1-carboxyvinyl)-D-glucosamine; D-Glucuronate 1-phosphate; D-Glucosaminide; alpha-D-Glucosamine 1-phosphate; N-Acetyl-D-galactosamine 6-phosphate; D-Galactosamine 6-phosphate; UDP-6-sulfoquinovose; GDP-L-gulose; alpha-D-Arabinopyranose 1-phosphate; N-Acetylmuramic acid 6-phosphate; GDP-D-arabinopyranose; N-Acetyl-alpha-D-galactosamine 1-phosphate; UDP-L-arabinofuranose; 1,6-Anhydro-N-acetyl-beta-muramate; N-Acetylmuramic acid alpha-1-phosphate; alpha-D-Galactosamine 1-phosphate

[Modules complete in this genome]
* UDP-Glc biosynthesis, Glc => UDP-Glc (M00549)
* UDP-Gal biosynthesis, Gal => UDP-Gal (M00554)
* UDP-GlcNAc biosynthesis, prokaryotes, Fru-6P => UDP-GlcNAc (M00909)
* UDP-MurNAc biosynthesis, Fru-6P => UDP-MurNAc (M00995)
* UDP-GlcA/GalA biosynthesis, UDP-Glc => UDP-GlcA => UDP-GalA (M00999)
* UDP-Galf biosynthesis, UDP-Glc => UDP-Galf (M01004)
* GDP-Man biosynthesis, Fru-6P => GDP-Man (M01000)

[Related pathways]
* Glycolysis / Gluconeogenesis; Pentose and glucuronate interconversions; Fructose and mannose metabolism; Galactose metabolism; Ascorbate and aldarate metabolism; Starch and sucrose metabolism; Streptomycin biosynthesis; Polyketide sugar unit biosynthesis; Acarbose and validamycin biosynthesis; Lipopolysaccharide biosynthesis; Biosynthesis of various nucleotide sugars; Peptidoglycan biosynthesis
